Organism: Cyanidioschyzon merolae
Source: MapMan bin assignment (Mercator4 X4, Ensembl Plants 39)

Genes assigned to this bin (1):
- CYME_CMJ279C (hypothetical protein)

MapMan bin: Photosynthesis > photophosphorylation > photosystem II > assembly and maintenance > LPA3 protein
Identifier: 1.1.1.3.3
Parent bin: Photosynthesis > photophosphorylation > photosystem II > assembly and maintenance
